Organism: Solanum lycopersicum
Source: MapMan bin assignment (PLAZA 5.0)

Genes assigned to this bin (1):
- LOC544252 (WD-40 repeat protein)

MapMan bin: RNA processing > pre-mRNA splicing > spliceosome-associated non-snRNP factor activities > SMU splicing factor complex > component SMU1
Identifier: 16.2.6.10.1
Parent bin: RNA processing > pre-mRNA splicing > spliceosome-associated non-snRNP factor activities > SMU splicing factor complex
